L-threonine biosynthesis in Barrientosiimonas humi

Class: Amino-acid biosynthesis. Proteins placed by automatic annotation (unreviewed entries).

Sub-pathway: L-threonine from L-aspartate
Step 1 of 5: aspartate kinase (EC 2.7.2.4). Genes: FB554_3369 (A0A542WZS9), FB554_3136 (A0A542XGJ8)
  L-aspartate + ATP = 4-phospho-L-aspartate + ADP [RHEA:23776]
Step 2 of 5: aspartate-semialdehyde dehydrogenase (EC 1.2.1.11). Genes: asd (FB554_3370, A0A542WZP7)
  L-aspartate 4-semialdehyde + phosphate + NADP(+) = 4-phospho-L-aspartate + NADPH + H(+) [RHEA:24284]
Step 3 of 5: homoserine dehydrogenase (EC 1.1.1.3). Genes: FB554_0583 (A0A542X9D7)
  L-homoserine + NAD(+) = L-aspartate 4-semialdehyde + NADH + H(+) [RHEA:15757]
  L-homoserine + NADP(+) = L-aspartate 4-semialdehyde + NADPH + H(+) [RHEA:15761]
Step 4 of 5: homoserine kinase (EC 2.7.1.39). Genes: thrB (FB554_0585, A0A542X9E7)
  L-homoserine + ATP = O-phospho-L-homoserine + ADP + H(+) [RHEA:13985]
Step 5 of 5: threonine synthase (EC 4.2.3.1). Genes: FB554_0584 (A0A542X9F1)
  O-phospho-L-homoserine + H2O = L-threonine + phosphate [RHEA:10840]
